Organism: Zea mays
Source: CornCyc table of 20230103 (computationally predicted pathway/genome database)

Steps:
1. UDP-β-L-rhamnose + pelargonidin-3-O-β-D-glucoside => pelargonidin-3-O-rutinoside + UDP + H+ (EC 2.4.1.-)
   no enzyme is linked to this step in the database
2. UDP-α-D-glucose + pelargonidin-3-O-rutinoside => pelargonidin-3-O-rutinoside-5-O-β-D-glucoside + UDP + H+ (EC 2.4.1.116)
   enzyme: cyanidin 3-O-rutinoside 5-O-glucosyltransferase, encoded by Zm00001eb386000, Zm00001eb196550
3. pelargonidin-3-O-β-D-glucoside + UDP-α-D-glucose => pelargonidin-3,5-di-O-β-D-glucoside + UDP (EC 2.4.1)
   enzyme: enzyme, encoded by Zm00001eb386000, Zm00001eb196550
4. pelargonidin-3-O-β-D-glucoside + malonyl-CoA => pelargonidin-3-O-(6-O-malonyl-β-D-glucoside) + coenzyme A (EC 2.3.1.171)
   enzyme: pelargonidin 3-O-glucoside 6\"-O-malonyltransferase, encoded by Zm00001eb350020
5. pelargonidin-3-O-β-D-glucoside + (E)-caffeoyl-CoA => pelargonidin 3-O-β-D-caffeoylglucoside + pelargonidin 3-O-β-D-caffeoylglucoside + coenzyme A (EC 2.3.1)
   enzyme: pelargonidin 3-O-glucoside 6''-O-caffeoyltransferase, encoded by Zm00001eb270530
6. (E)-4-coumaroyl-CoA + pelargonidin-3-O-β-D-glucoside => pelargonidin 3-O-β-D-p-coumaroylglucoside + coenzyme A (EC 2.3.1.-)
   enzyme: pelargonidin 3-O-glucoside 6''-O-p-coumaroyltransferase, encoded by Zm00001eb270530

Genes (4): Zm00001eb386000, Zm00001eb196550, Zm00001eb350020, Zm00001eb270530

Pathway name: pelargonidin conjugates biosynthesis

Identifier: PWY-5139
Pathway class: Anthocyanin Biosynthesis
Linked pathways: pelargonidin-3,5-di-O-β-D-glucoside -> salvianin biosynthesis
Expected taxonomic range: Magnoliopsida
Expected taxonomic range: Magnoliopsida
References: PMID 10066805, 10845463, 12481098, 11905966, 751641, 680134

Summary (from the reference record of this pathway):
General background: Anthocyanins are produced in two distinguished sets of reactions, the first one (early-stage) leading to the first stable anthocyanidin, i.e. anthocyanidin-3-O-glucosides (anthocyanin biosynthesis) and the second one (late-stage) comprising further modification of those compounds such as glycosylation, acylation and methylation (this pathway). These late-stage reactions are concerned with fine adjustment for a variety of floral color which is diverse and less understood than the steps involved in the early-stage reactions [PMID 10066805] [PMID 10845463]. The decoration of pelargonidin (this pathway) is typical for a variety of plants such as Perilla frutescens, Verbena hybrida, Silene dioica [PMID 10066805] and Dahlia variabilis [PMID 12481098]. Many of the above mentioned plants are characterized by anthocyanins that are intermediately 5-O-glucosylated. About the pathway: All the modifications of the anthocyanidin-3-O-glucosides contribute to the stability of the anthocyanins and/or the refinement of the colors which appear in flowers and fruits. The 5-O-glucosylation of anthocyanidin-3-O-glucosides, catalyzed by the anthocyanin 5-O-glucosyltransferase (5-GT) does not significantly change the color of anthocyanins but is important for further modification of anthocyanin molecules [PMID 11905966] [PMID 10066805]. It has been discussed that these modifications increase the stability and color variation towards purple hues by inter- and intramolecular stacking of the anthocyanins with polyphenols. A significant contribution to intensification of color and color shift towards blue is accomplished by aromatic acylation with hydroxycinnamic acids of the anthocyanin molecules due to a bathochromic shift. The enzyme catalyzing this step, anthocyanin 3-O-glucoside-6"-O-acyltransferase has been characterized in Perilla frutescens [PMID 10845463]. The exact metabolic succession of aromatic acylation (C-ring 3-position, A-ring 5-position) of the anthocyanin glucosides (mono-, diglucoside) is not known and may depend on the species involved (compare salvianin biosynthesis and gentiodelphin biosynthesis). The other type of acylation that commonly contributes to furnish anthocyanins and many other secondary metabolites, i.e. aliphatic acylation, such as malonylation is thought to enhance pigment solubility in water, protect the anthocyanins from enzymatic degradation and facilitates the uptake of anthocyanins into vacuoles. The malonylation of anthocyanins, for instance catalyzed by the anthocyanidin 3-O-glucoside-6"-O-malonyltransferase [PMID 12481098] generally occurs under strict regiocontrol during the late stage of their biosynthesis. Other modifications of the anthocyanins involve further glycosylations catalyzed by anthocyanidin 3-O-glucoside-6"-O-rhamnosyltransferase and anthocyanidin 3-O-rutinoside-5-O-glucosyltransferase [PMID 751641]. Rhamnosylation appears to be a frequent step altering the structure of compounds and the nucleoside has been shown to be produced in plants, e.g. in red campion [PMID 680134].
